Pathway: Arginine and proline metabolism - Tachyglossus aculeatus (Australian echidna)
KEGG pathway tacu00330
Organism: Tachyglossus aculeatus (Australian echidna) (Eukaryotes > Animals > Mammals > Monotremata)
Derived from the reference map by orthology, which does not show that the pathway is active here.
Only part of this genome's gene assignments is listed here.
Class: Metabolism > Amino acid metabolism

Proline metabolism (module M00972, complete in this genome):
Step 1: L-Ornithine <=> L-Glutamate 5-semialdehyde. L-Ornithine + 2-Oxoglutarate <=> L-Glutamate 5-semialdehyde + L-Glutamate (R00667, EC 2.6.1.13). Catalysed by ornithine--oxo-acid transaminase: OAT (119925733).
Step 2: L-Glutamate 5-semialdehyde <=> (S)-1-Pyrroline-5-carboxylate. L-Glutamate 5-semialdehyde <=> (S)-1-Pyrroline-5-carboxylate + H2O (R03314). Non-enzymatic.
Step 3: (S)-1-Pyrroline-5-carboxylate <=> L-Proline. L-Proline + NAD+ <=> (S)-1-Pyrroline-5-carboxylate + NADH + H+ (R01248, EC 1.5.1.2). Catalysed by pyrroline-5-carboxylate reductase: PYCR1 (119923480), PYCR3 (119940184). Alternatively: L-Proline + NADP+ <=> (S)-1-Pyrroline-5-carboxylate + NADPH + H+ (R01251, EC 1.5.1.2). Catalysed by pyrroline-5-carboxylate reductase: PYCR1, PYCR3.
Step 4: L-Proline => (S)-1-Pyrroline-5-carboxylate. L-Proline + Quinone <=> (S)-1-Pyrroline-5-carboxylate + Hydroquinone (R01253, EC 1.5.5.2). Catalysed by proline dehydrogenase: PRODH (119942758).

Creatine pathway (module M00047, complete in this genome):
Step 1: L-Arginine <=> Guanidinoacetate. L-Arginine + Glycine <=> L-Ornithine + Guanidinoacetate (R00565, EC 2.1.4.1). Catalysed by glycine amidinotransferase: GATM (119946106).
Step 2: Guanidinoacetate => Creatine. S-Adenosyl-L-methionine + Guanidinoacetate <=> S-Adenosyl-L-homocysteine + Creatine (R01883, EC 2.1.1.2). Catalysed by guanidinoacetate N-methyltransferase: GAMT (119950007).
Step 3: Creatine => Phosphocreatine. ATP + Creatine <=> ADP + Phosphocreatine (R01881, EC 2.7.3.2). Catalysed by creatine kinase: CKB (119930584), 119931538, CKMT2 (119944743); creatine kinase M-type: CKM (119945923).
Step 4: Phosphocreatine => Creatinine. Phosphocreatine <=> Creatinine + Orthophosphate (R07420). Non-enzymatic.

Proline biosynthesis, glutamate => proline (module M00015, complete in this genome):
Step 1: L-Glutamate => L-Glutamyl 5-phosphate. ATP + L-Glutamate <=> ADP + L-Glutamyl 5-phosphate (R00239, EC 2.7.2.11). Catalysed by delta-1-pyrroline-5-carboxylate synthetase: ALDH18A1 (119925528).
Step 2: L-Glutamyl 5-phosphate => L-Glutamate 5-semialdehyde. L-Glutamate 5-semialdehyde + Orthophosphate + NADP+ <=> L-Glutamyl 5-phosphate + NADPH + H+ (R03313, EC 1.2.1.41). Catalysed by delta-1-pyrroline-5-carboxylate synthetase: ALDH18A1.
Step 3: L-Glutamate 5-semialdehyde <=> (S)-1-Pyrroline-5-carboxylate. L-Glutamate 5-semialdehyde <=> (S)-1-Pyrroline-5-carboxylate + H2O (R03314). Non-enzymatic.
Step 4: (S)-1-Pyrroline-5-carboxylate <=> L-Proline. Reaction R01251 (PYCR1, PYCR3), as in step 3 of module M00972.

Polyamine biosynthesis, arginine => ornithine => putrescine (module M00134, complete in this genome):
Step 1: L-Arginine => L-Ornithine. L-Arginine + H2O <=> L-Ornithine + Urea (R00551, EC 3.5.3.1). Catalysed by arginase: ARG1 (119923097), ARG2 (119944493).
Step 2: L-Ornithine => Putrescine. L-Ornithine <=> Putrescine + CO2 (R00670, EC 4.1.1.17). Catalysed by ornithine decarboxylase: ODC1 (119927692).

GABA biosynthesis, eukaryotes, putrescine => GABA (module M00135, complete in this genome):
Step 1: Putrescine => N-Acetylputrescine. Reaction R01156.
Step 2: N-Acetylputrescine => N4-Acetylaminobutanal. N-Acetylputrescine + H2O + Oxygen <=> N4-Acetylaminobutanal + Ammonia + Hydrogen peroxide (R04025, EC 1.4.3.4). Catalysed by monoamine oxidase: MAOA (119939959), 119940154.
Step 3: N4-Acetylaminobutanal => 4-Acetamidobutanoate. N4-Acetylaminobutanal + NAD+ + H2O <=> 4-Acetamidobutanoate + NADH + H+ (R05050, EC 1.2.1.3). Catalysed by aldehyde dehydrogenase (NAD+): ALDH16A1 (119933241), ALDH3A2 (119939238), 119942005, 119942323, ALDH1B1 (119948081); aldehyde dehydrogenase family 9 member A1: ALDH9A1 (119938311); aldehyde dehydrogenase family 7 member A1: ALDH7A1 (119947963).
Step 4: 4-Acetamidobutanoate => 4-Aminobutanoate. Reaction R01987.

Polyamine biosynthesis, arginine => agmatine => putrescine => spermidine (module M00133, partly present):
Step 1: L-Arginine => Agmatine. L-Arginine <=> Agmatine + CO2 (R00566, EC 4.1.1.19). Catalysed by arginine decarboxylase: AZIN2 (119938050).
Step 2: Agmatine => Putrescine. Reaction R01157.
Step 3: New starting compound: S-Adenosyl-L-methionine => S-Adenosylmethioninamine. S-Adenosyl-L-methionine + H+ <=> S-Adenosylmethioninamine + CO2 (R00178, EC 4.1.1.50). Catalysed by S-adenosylmethionine decarboxylase: AMD1 (119940619).
Step 4: S-Adenosylmethioninamine + Putrescine => Spermidine. S-Adenosylmethioninamine + Putrescine <=> 5'-Methylthioadenosine + Spermidine (R01920, EC 2.5.1.16). Catalysed by spermidine synthase: SRM (119928435).

Further reactions:
- L-Glutamate 5-semialdehyde => L-Glutamate. L-Glutamate 5-semialdehyde + NADP+ + H2O <=> L-Glutamate + NADPH + H+ (R13148, EC 1.2.1.88). Catalysed by 1-pyrroline-5-carboxylate dehydrogenase: ALDH4A1 (119928324).
- L-Arginine => N(omega)-Hydroxyarginine. L-Arginine + Oxygen + NADPH + H+ <=> N(omega)-Hydroxyarginine + NADP+ + H2O (R00558, EC 1.14.13.39). Catalysed by nitric-oxide synthase, brain: NOS1 (119942806); nitric-oxide synthase, inducible: NOS2 (119939281); nitric-oxide synthase, endothelial: NOS3 (119936164).
- N(omega)-Hydroxyarginine => Nitric oxide. NADPH + 2 N(omega)-Hydroxyarginine + 2 Oxygen + H+ <=> NADP+ + 2 Nitric oxide + 2 L-Citrulline + 2 H2O (R00111, EC 1.14.13.39). Catalysed by nitric-oxide synthase, brain: NOS1; nitric-oxide synthase, inducible: NOS2; nitric-oxide synthase, endothelial: NOS3.
- 4-Guanidinobutanoate <=> 4-Aminobutanoate. 4-Guanidinobutanoate + H2O <=> 4-Aminobutanoate + Urea (R01990, EC 3.5.3.7). Catalysed by taurocyamine/4-guanidinobutanoate/3-guanidinopropanoate hydrolase: AGMAT (119928170).
- 4-Aminobutanoate => 4-Guanidinobutanoate. L-Arginine + 4-Aminobutanoate <=> L-Ornithine + 4-Guanidinobutanoate (R01989, EC 2.1.4.1). Catalysed by glycine amidinotransferase: GATM.
- 4-Aminobutanoate <=> Homocarnosine. ATP + L-Histidine + 4-Aminobutanoate <=> ADP + Orthophosphate + Homocarnosine (R01991, EC 6.3.2.11). Catalysed by carnosine synthase: CARNS1 (119943607).
- 4-Aminobutanoate => Homocarnosine. Homocarnosine + H2O <=> 4-Aminobutanoate + L-Histidine (R01992, EC 3.4.13.20). Catalysed by beta-Ala-His dipeptidase: CNDP1 (119949498).
- 4-Aminobutyraldehyde => 4-Aminobutanoate. 4-Aminobutyraldehyde + NADP+ + H2O <=> 4-Aminobutanoate + NADPH + H+ (R01986, EC 1.2.1.3). Catalysed by aldehyde dehydrogenase (NAD+): ALDH16A1, ALDH3A2, 119942005, 119942323, ALDH1B1; aldehyde dehydrogenase family 9 member A1: ALDH9A1; aldehyde dehydrogenase family 7 member A1: ALDH7A1.
- 4-Aminobutyraldehyde => 4-Aminobutanoate. 4-Aminobutyraldehyde + NAD+ + H2O <=> 4-Aminobutanoate + NADH + H+ (R02549, EC 1.2.1.3). Catalysed by aldehyde dehydrogenase (NAD+): ALDH16A1, ALDH3A2, 119942005, 119942323, ALDH1B1; aldehyde dehydrogenase family 9 member A1: ALDH9A1; aldehyde dehydrogenase family 7 member A1: ALDH7A1.
- Putrescine => N-Acetylputrescine. Acetyl-CoA + Putrescine <=> CoA + N-Acetylputrescine (R01154, EC 2.3.1.57). Catalysed by diamine N-acetyltransferase: SAT1 (119937756), SAT2 (119947137).
- S-Adenosylmethioninamine + Spermidine => Spermine. S-Adenosylmethioninamine + Spermidine <=> 5'-Methylthioadenosine + Spermine (R02869, EC 2.5.1.22). Catalysed by spermine synthase: SMS (119937634).
- L-Glutamate 5-semialdehyde => L-Glutamate. L-Glutamate 5-semialdehyde + NAD+ + H2O <=> L-Glutamate + NADH + H+ (R00245, EC 1.2.1.88). Catalysed by 1-pyrroline-5-carboxylate dehydrogenase: ALDH4A1.
- (S)-1-Pyrroline-5-carboxylate => L-Glutamate. (S)-1-Pyrroline-5-carboxylate + NAD+ + 2 H2O <=> L-Glutamate + NADH + H+ (R00707, EC 1.2.1.88). Catalysed by 1-pyrroline-5-carboxylate dehydrogenase: ALDH4A1.
- L-Proline => Hydroxyproline. L-Proline + 2-Oxoglutarate + Oxygen <=> Hydroxyproline + Succinate + CO2 (R01252, EC 1.14.11.2). Catalysed by prolyl 4-hydroxylase: P4HA1 (119925456), P4HA2 (119950464).
- Hydroxyproline => L-1-Pyrroline-3-hydroxy-5-carboxylate. Hydroxyproline + Quinone <=> L-1-Pyrroline-3-hydroxy-5-carboxylate + Hydroquinone (R03295, EC 1.5.5.3). Catalysed by hydroxyproline dehydrogenase: PRODH2 (119945734).
- L-1-Pyrroline-3-hydroxy-5-carboxylate => Hydroxyproline. Hydroxyproline + NAD+ <=> L-1-Pyrroline-3-hydroxy-5-carboxylate + NADH + H+ (R03291, EC 1.5.1.2). Catalysed by pyrroline-5-carboxylate reductase: PYCR1, PYCR3.
- L-1-Pyrroline-3-hydroxy-5-carboxylate => Hydroxyproline. Hydroxyproline + NADP+ <=> L-1-Pyrroline-3-hydroxy-5-carboxylate + NADPH + H+ (R03293, EC 1.5.1.2). Catalysed by pyrroline-5-carboxylate reductase: PYCR1, PYCR3.
- L-4-Hydroxyglutamate semialdehyde => L-erythro-4-Hydroxyglutamate. L-erythro-4-Hydroxyglutamate + NADH + H+ <=> L-4-Hydroxyglutamate semialdehyde + NAD+ + H2O (R05051, EC 1.2.1.88). Catalysed by 1-pyrroline-5-carboxylate dehydrogenase: ALDH4A1.
- L-erythro-4-Hydroxyglutamate => (4R)-4-Hydroxy-2-oxoglutarate. L-erythro-4-Hydroxyglutamate + 2-Oxoglutarate <=> (4R)-4-Hydroxy-2-oxoglutarate + L-Glutamate (R05052, EC 2.6.1.1). Catalysed by aspartate aminotransferase, cytoplasmic: GOT1 (119925691), GOT1L1 (119928655); aspartate aminotransferase, mitochondrial: GOT2 (119934605).
- (4R)-4-Hydroxy-2-oxoglutarate => Glyoxylate + Pyruvate. (4R)-4-Hydroxy-2-oxoglutarate <=> Pyruvate + Glyoxylate (R00471, EC 4.1.3.16). Catalysed by 4-hydroxy-2-oxoglutarate aldolase: HOGA1 (119925792).
- L-1-Pyrroline-3-hydroxy-5-carboxylate => L-erythro-4-Hydroxyglutamate. L-1-Pyrroline-3-hydroxy-5-carboxylate + NAD+ + 2 H2O <=> L-erythro-4-Hydroxyglutamate + NADH + H+ (R04444, EC 1.2.1.88). Catalysed by 1-pyrroline-5-carboxylate dehydrogenase: ALDH4A1.
- L-1-Pyrroline-3-hydroxy-5-carboxylate => L-erythro-4-Hydroxyglutamate. L-1-Pyrroline-3-hydroxy-5-carboxylate + NADP+ + 2 H2O <=> L-erythro-4-Hydroxyglutamate + NADPH + H+ (R04445, EC 1.2.1.88). Catalysed by 1-pyrroline-5-carboxylate dehydrogenase: ALDH4A1.
- D-Proline => 1-Pyrroline-2-carboxylate. D-Proline + Oxygen <=> 1-Pyrroline-2-carboxylate + Hydrogen peroxide (R02894, EC 1.4.3.3). Catalysed by D-amino-acid oxidase: DAO (119941928).
- Peptide => L-Proline. Peptide + H2O <=> L-Proline + Peptide (R00135, EC 3.4.11.5). Catalysed by cytosol aminopeptidase: LAP3 (119933514).

Modules complete in this genome:
- Polyamine biosynthesis, arginine => ornithine => putrescine (M00134)
- GABA biosynthesis, eukaryotes, putrescine => GABA (M00135)
- Creatine pathway (M00047)
- Proline biosynthesis, glutamate => proline (M00015)
- Proline degradation, proline => glutamate (M00970)
- Proline metabolism (M00972)
